A KEGG organism pathway
Organism: Leptinotarsa decemlineata (Colorado potato beetle) (Eukaryotes > Animals > Insects > Coleoptera)
Projected from a reference pathway through KEGG orthologs, so not all of it need apply to this organism.

Reaction sequence 1 (genes listed for only part of it)
(1) 4-Hydroxybenzoate + all-trans-Polyprenyl diphosphate => 4-Hydroxy-3-polyprenylbenzoate. all-trans-Polyprenyl diphosphate + 4-Hydroxybenzoate <=> 4-Hydroxy-3-polyprenylbenzoate + Diphosphate (R05000, EC 2.5.1.39). Catalysed by 4-hydroxybenzoate polyprenyltransferase: Coq2 (111507113).
(2) 4-Hydroxy-3-polyprenylbenzoate => 3,4-Dihydroxy-5-polyprenylbenzoate. Reaction R08770. No gene is listed for this step.
(3) 3,4-Dihydroxy-5-polyprenylbenzoate => 3-Methoxy-4-hydroxy-5-polyprenylbenzoate. 3,4-Dihydroxy-5-polyprenylbenzoate + S-Adenosyl-L-methionine <=> 3-Methoxy-4-hydroxy-5-polyprenylbenzoate + S-Adenosyl-L-homocysteine (R08771, EC 2.1.1.114). Catalysed by polyprenyldihydroxybenzoate methyltransferase / 3-demethylubiquinol 3-O-methyltransferase: Coq3 (111510247).
(4) 3-Methoxy-4-hydroxy-5-polyprenylbenzoate => 2-Polyprenyl-6-methoxyphenol. 3-Methoxy-4-hydroxy-5-polyprenylbenzoate <=> 2-Polyprenyl-6-methoxyphenol + CO2 (R08772, EC 4.1.1.130). Catalysed by 4-hydroxy-3-methoxy-5-polyprenylbenzoate decarboxylase: 111513361.
(5) 2-Polyprenyl-6-methoxyphenol => 2-Methoxy-6-all-trans-polyprenyl-1,4-benzoquinol. Reaction R13426. No gene is listed for this step.
(6) 2-Methoxy-6-all-trans-polyprenyl-1,4-benzoquinol => 5-Methoxy-2-methyl-3-(all-trans-polyprenyl)benzene-1,4-diol. S-Adenosyl-L-methionine + 2-Methoxy-6-all-trans-polyprenyl-1,4-benzoquinol <=> S-Adenosyl-L-homocysteine + 5-Methoxy-2-methyl-3-(all-trans-polyprenyl)benzene-1,4-diol (R09737, EC 2.1.1.201). Catalysed by 2-methoxy-6-polyprenyl-1,4-benzoquinol methylase: Coq5 (111510808).
(7) 5-Methoxy-2-methyl-3-(all-trans-polyprenyl)benzene-1,4-diol <=> 2-Polyprenyl-3-methyl-6-methoxy-1,4-benzoquinone. Reaction R13456. No gene is listed for this step.
(8) 2-Polyprenyl-3-methyl-6-methoxy-1,4-benzoquinone => 2-Polyprenyl-3-methyl-5-hydroxy-6-methoxy-1,4-benzoquinone. 2-Polyprenyl-3-methyl-6-methoxy-1,4-benzoquinone + NADH + Oxygen <=> 2-Polyprenyl-3-methyl-5-hydroxy-6-methoxy-1,4-benzoquinone + NAD+ + H2O (R13408, EC 1.14.13.253). Catalysed by 3-demethoxyubiquinone 3-hydroxylase (NADH): Coq7 (111516070).
(9) 2-Polyprenyl-3-methyl-5-hydroxy-6-methoxy-1,4-benzoquinone <=> Ubiquinone. 2-Polyprenyl-3-methyl-5-hydroxy-6-methoxy-1,4-benzoquinone + S-Adenosyl-L-methionine <=> Ubiquinone + S-Adenosyl-L-homocysteine (R08781, EC 2.1.1.64). Catalysed by polyprenyldihydroxybenzoate methyltransferase / 3-demethylubiquinol 3-O-methyltransferase: Coq3.

Further reactions
* 5-Methoxy-2-methyl-3-(all-trans-polyprenyl)benzene-1,4-diol => 3-Demethylubiquinol. 5-Methoxy-2-methyl-3-(all-trans-polyprenyl)benzene-1,4-diol + Reduced acceptor + Oxygen <=> 3-Demethylubiquinol + Acceptor + H2O (R12067, EC 1.14.99.60). Catalysed by 3-demethoxyubiquinol 3-hydroxylase: Coq7.
* Phylloquinol => Vitamin K1 epoxide. Gla protein + Vitamin K1 epoxide + H2O <=> Gla protein precursor + Phylloquinol + CO2 + Oxygen (R05144, EC 4.1.1.90). Catalysed by vitamin K-dependent gamma-carboxylase: GC (111512065).
* Links 2-Polyprenyl-3-methyl-6-methoxy-1,4-benzoquinone and 2-Polyprenyl-3-methyl-5-hydroxy-6-methoxy-1,4-benzoquinone. 2-Polyprenyl-3-methyl-6-methoxy-1,4-benzoquinone + Reduced acceptor + Oxygen <=> 2-Polyprenyl-3-methyl-5-hydroxy-6-methoxy-1,4-benzoquinone + Acceptor + H2O (R08775, EC 1.14.13.-). Catalysed by 3-demethoxyubiquinol 3-hydroxylase: Coq7.
* Menaquinol => 2,3-Epoxymenaquinone. 2,3-Epoxymenaquinone + Gla protein + H2O <=> Menaquinol + Gla protein precursor + CO2 + Oxygen (R09991, EC 4.1.1.90). Catalysed by vitamin K-dependent gamma-carboxylase: GC.
* L-Tyrosine => 3-(4-Hydroxyphenyl)pyruvate. L-Tyrosine + 2-Oxoglutarate <=> 3-(4-Hydroxyphenyl)pyruvate + L-Glutamate (R00734, EC 2.6.1.5). Catalysed by tyrosine aminotransferase: Tat (111503917).
* 3-(4-Hydroxyphenyl)pyruvate => Homogentisate. 3-(4-Hydroxyphenyl)pyruvate + Oxygen <=> Homogentisate + CO2 (R02521, EC 1.13.11.27). Catalysed by 4-hydroxyphenylpyruvate dioxygenase: Hpd (111518203).
* 4-Coumarate => p-Coumaroyl-CoA. ATP + 4-Coumarate + CoA <=> AMP + Diphosphate + p-Coumaroyl-CoA (R01616, EC 6.2.1.12). Catalysed by 4-coumarate--CoA ligase: 111506963, 111510627, 111512408, 111513236, 111514164, 111516108, 111516455.
* 2-Hexaprenyl-3-methyl-5-hydroxy-6-methoxy-1,4-benzoquinone => Ubiquinone. 2-Hexaprenyl-3-methyl-5-hydroxy-6-methoxy-1,4-benzoquinone + S-Adenosyl-L-methionine <=> Ubiquinone-6 + S-Adenosyl-L-homocysteine (R02175, EC 2.1.1.64). Catalysed by polyprenyldihydroxybenzoate methyltransferase / 3-demethylubiquinol 3-O-methyltransferase: Coq3.
* S-Adenosyl-L-methionine + 3-Demethylubiquinone-9 <=> S-Adenosyl-L-homocysteine + Ubiquinone-9 (R07235, EC 2.1.1.64). Catalysed by polyprenyldihydroxybenzoate methyltransferase / 3-demethylubiquinol 3-O-methyltransferase: Coq3.
* 2-Polyprenyl-6-methoxy-1,4-benzoquinone + S-Adenosyl-L-methionine <=> 2-Polyprenyl-3-methyl-6-methoxy-1,4-benzoquinone + S-Adenosyl-L-homocysteine (R08774). Catalysed by 2-methoxy-6-polyprenyl-1,4-benzoquinol methylase: Coq5.

The pathway described above: Ubiquinone and other terpenoid-quinone biosynthesis - Leptinotarsa decemlineata (Colorado potato beetle)
KEGG pathway ldc00130
Class: Metabolism > Metabolism of cofactors and vitamins

Ubiquinone (UQ), also called coenzyme Q, and plastoquinone (PQ) are electron carriers in oxidative phosphorylation and photosynthesis, respectively. The quinoid nucleus of ubiquinone is derived from the shikimate pathway; 4-hydroxybenzoate is directly formed from chorismate in bacteria, while it can be formed from either chorismate or tyrosine in yeast. The following biosynthesis of terpenoid moiety involves reactions of prenylation, decarboxylation, and three hydroxylations alternating with three methylations. The order of these reactions are somewhat different between bacteria and yeast. Phylloquinone (vitamin K1), menaquinone (vitamin K2), and tocopherol (vitamin E) are fat-soluble vitamins. Phylloquinone is a compound present in all photosynthetic plants serving as a cofactor for photosystem I-mediated electron transport. Menaquinone is an obligatory component of the electron-transfer pathway in bacteria.
